# Cell cycle organisation > mitosis and meiosis > meiotic recombination > meiotic crossover > RTR Holliday junction dissolution complex > non-catalytic accessory component RMI2

Organism: Phyllostachys edulis
Source: MapMan bin assignment (PLAZA 5.0)

Genes assigned to this bin (1):
- PH02Gene11954

Identifier: 13.3.5.5.3.4
Parent bin: Cell cycle organisation > mitosis and meiosis > meiotic recombination > meiotic crossover > RTR Holliday junction dissolution complex
